ecModel_batch_curated (Yeast-Species-GEMs, ec_Eremothecium_sinecaudum_GEM): Arginine biosynthesis
Organism: Eremothecium sinecaudum
28 reactions and 12 genes.

reaction | equation | compartment | EC | gene rule | PMID
acetylglutamate kinase | ATP + N-acetyl-L-glutamate => ADP + N-acetyl-L-gamma-glutamyl phosphate | mitochondrion | 1.2.1.38, 2.7.2.8 | ARG5,6 [A0A0X8HR90_9SACH] | -
N-acetyl-g-glutamyl-phosphate reductase | H+ + N-acetyl-L-gamma-glutamyl phosphate + NADPH => 2-acetamido-5-oxopentanoate + NADP(+) + phosphate | mitochondrion | 1.2.1.38, 2.7.2.8 | ARG5,6 [A0A0X8HR90_9SACH] | -
argininosuccinate lyase | (N(omega)-L-arginino)succinic acid => fumarate + L-arginine | cytoplasm | 4.3.2.1 | ARG4 [YHR018C] | -
argininosuccinate lyase (reversible) | fumarate + L-arginine => (N(omega)-L-arginino)succinic acid | cytoplasm | 4.3.2.1 | ARG4 [YHR018C] | -
argininosuccinate synthase (reversible) | (N(omega)-L-arginino)succinic acid + AMP + diphosphate + H+ => ATP + L-aspartate + L-citrulline | cytoplasm | 6.3.4.5 | ARG1 [A0A120K181_9SACH] | -
argininosuccinate synthase | ATP + L-aspartate + L-citrulline => (N(omega)-L-arginino)succinic acid + AMP + diphosphate + H+ | cytoplasm | 6.3.4.5 | ARG1 [A0A120K181_9SACH] | -
aspartate transaminase (arm) | 2-oxoglutarate + L-aspartate => pmet_r_0216 | cytoplasm | - | AAT2 [A0A0X8HUJ6_9SACH] or AAT1 [A0A125RDX8_9SACH] | -
aspartate transaminase (No1) | pmet_r_0216 + 8.6266e-07 prot_A0A0X8HUJ6 => L-glutamate + oxaloacetate | cytoplasm | - | AAT2 [A0A0X8HUJ6_9SACH] | -
glutamate dehydrogenase (NAD) (No1) | H2O + L-glutamate + NAD + 1.1574e-05 prot_A0A0X8HVJ3 => 2-oxoglutarate + ammonium + H+ + NADH | cytoplasm | - | GDH2 [A0A0X8HVJ3_9SACH] | -
glutamate dehydrogenase (NADP) | 2-oxoglutarate + ammonium + H+ + NADPH => H2O + L-glutamate + NADP(+) | cytoplasm | 1.4.1.4 | GDH1 [YOR375C] | -
glutamine synthetase (No1) | ammonium + ATP + L-glutamate + 5.2709e-06 prot_A0A0X8HWV9 => ADP + H+ + L-glutamine + phosphate | cytoplasm | - | GLN1 [A0A0X8HWV9_9SACH] | -
aspartate transaminase (reversible) (arm) | L-glutamate + oxaloacetate => pmet_r_0216_REV | cytoplasm | - | AAT2 [A0A0X8HUJ6_9SACH] or AAT1 [A0A125RDX8_9SACH] | -
aspartate transaminase (reversible) (No1) | 4.8393e-07 prot_A0A0X8HUJ6 + pmet_r_0216_REV => 2-oxoglutarate + L-aspartate | cytoplasm | - | AAT2 [A0A0X8HUJ6_9SACH] | -
L-erythro-4-hydroxyglutamate:2-oxoglutarate aminotransferase (No1) | 2-oxoglutarate + erythro-4-hydroxy-L-glutamic acid + 8.6266e-07 prot_A0A0X8HUJ6 => 4-hydroxy-2-oxoglutarate + L-glutamate | cytoplasm | - | AAT2 [A0A0X8HUJ6_9SACH] | -
aspartate transaminase (reversible) (No2) | 4.8393e-07 prot_A0A125RDX8 + pmet_r_0216_REV => 2-oxoglutarate + L-aspartate | cytoplasm | - | AAT1 [A0A125RDX8_9SACH] | -
aspartate transaminase (No2) | pmet_r_0216 + 8.6266e-07 prot_A0A125RDX8 => L-glutamate + oxaloacetate | cytoplasm | - | AAT1 [A0A125RDX8_9SACH] | -
arginase (No1) | H2O + L-arginine + 0.0010288 prot_A0A109UY09 => ornithine + urea | cytoplasm | - | CAR1 [A0A109UY09_9SACH] | -
ornithine carbamoyltransferase | carbamoyl phosphate + ornithine => H+ + L-citrulline + phosphate | cytoplasm | 2.1.3.3 | ARG3 [A0A120K1F7_9SACH] | -
aspartate transaminase | L-glutamate + oxaloacetate => 2-oxoglutarate + L-aspartate | mitochondrion | 2.6.1.1 | AAT1 [A0A125RDX8_9SACH] | -
L-alanine transaminase | 2-oxoglutarate + L-alanine => L-glutamate + pyruvate | mitochondrion | 2.6.1.2 | AW171_hschr2447 [A0A120K115_9SACH] | -
L-alanine transaminase (reversible) | L-glutamate + pyruvate => 2-oxoglutarate + L-alanine | mitochondrion | 2.6.1.2 | AW171_hschr2447 [A0A120K115_9SACH] | -
L-erythro-4-hydroxyglutamate:2-oxoglutarate aminotransferase | 2-oxoglutarate + erythro-4-hydroxy-L-glutamic acid => 4-hydroxy-2-oxoglutarate + L-glutamate | mitochondrion | 2.6.1.1 | AAT1 [A0A125RDX8_9SACH] | -
N-acteylglutamate synthase (No1) | acetyl-CoA [mitochondrion] + L-glutamate [mitochondrion] + 0.0012626 prot_A0A109UY42 [cytoplasm] => coenzyme A [mitochondrion] + H+ [mitochondrion] + N-acetyl-L-glutamate [mitochondrion] | several | - | ARG2 [A0A109UY42_9SACH] | -
N-acteylglutamate synthase (reversible) (No1) | coenzyme A [mitochondrion] + H+ [mitochondrion] + N-acetyl-L-glutamate [mitochondrion] + 0.00035613 prot_A0A109UY42 [cytoplasm] => acetyl-CoA [mitochondrion] + L-glutamate [mitochondrion] | several | - | ARG2 [A0A109UY42_9SACH] | -
aspartate transaminase (No1) | 2-oxoglutarate [peroxisome] + L-aspartate [peroxisome] + 8.6266e-07 prot_A0A0X8HUJ6 [cytoplasm] => L-glutamate [peroxisome] + oxaloacetate [peroxisome] | several | - | AAT2 [A0A0X8HUJ6_9SACH] | -
tyrosine transaminase (No1) | 3-(4-hydroxyphenyl)pyruvate [peroxisome] + L-glutamate [peroxisome] + 4.1459e-07 prot_A0A0X8HUJ6 [cytoplasm] => 2-oxoglutarate [peroxisome] + L-tyrosine [peroxisome] | several | - | AAT2 [A0A0X8HUJ6_9SACH] | -
L-erythro-4-hydroxyglutamate:2-oxoglutarate aminotransferase (No1) | 2-oxoglutarate [peroxisome] + erythro-4-hydroxy-L-glutamic acid [peroxisome] + 8.6266e-07 prot_A0A0X8HUJ6 [cytoplasm] => 4-hydroxy-2-oxoglutarate [peroxisome] + L-glutamate [peroxisome] | several | - | AAT2 [A0A0X8HUJ6_9SACH] | -
aspartate transaminase (reversible) (No1) | L-glutamate [peroxisome] + oxaloacetate [peroxisome] + 4.8393e-07 prot_A0A0X8HUJ6 [cytoplasm] => 2-oxoglutarate [peroxisome] + L-aspartate [peroxisome] | several | - | AAT2 [A0A0X8HUJ6_9SACH] | -

Genes: ARG5,6, ARG4, ARG1, AAT1, GDH1, AW171_hschr2447, ARG3, CAR1, AAT2, GDH2, GLN1, ARG2